Organism: Mus musculus (translated from human by orthology)
Evidence: text mining, prediction, high-throughput screens or automatic expansion of pathway diagrams; not curated as such by hand

Text-mined or predicted regulation:
- [this gene product] ([this gene product]) induces transcription of [this gene product] [ExTRI; PMID 17912029, 22625849]
- Cdx1 (Homeobox protein CDX-1) induces transcription of [this gene product] [GEREDB; PMID 18234726]
- Transcription factors without a cited paper, each regulates transcription of [this gene product]: Ctcf, E2f1, Egr1, Esr1, Foxa1, Hnf4a, Prdm14, Sox2, Stat1, Tfap2c, Znf263 [PAZAR, DoRothEA confidence D]; Dnmt1 [IntAct, DoRothEA confidence D]; Mbd3, Thap1 [ReMap, DoRothEA confidence D]

Target: Gata5
Identifier: P97489
Protein name: Transcription factor GATA-5